Thymidylate biosynthesis in Caloramator E03

Genome GCF_006016075.1 (Clostridia); 4 of 7 orthologous groups present.

- NrdD, Anaerobic ribonucleoside-triphosphate reductase (COG1328; EC 1.1.98.6): FDN13_RS02035 (WP_138978650.1, 676 aa)
  a ribonucleoside 5'-triphosphate + formate + H(+) = a 2'-deoxyribonucleoside 5'-triphosphate + CO2 + H2O
- Dut, dUTP pyrophosphatase (dUTPase) (COG0756; EC 3.6.1.23): FDN13_RS00460 (WP_138978371.1, 146 aa)
  dUTP + H2O = dUMP + diphosphate + H(+)
- ThyX, Thymidylate synthase, FAD-dependent (COG1351; EC 2.1.1.148): FDN13_RS08965 (WP_138979881.1, 256 aa)
  dUMP + (6R)-5,10-methylene-5,6,7,8-tetrahydrofolate + NADPH + H(+) = dTMP + (6S)-5,6,7,8-tetrahydrofolate + NADP(+)
- Tmk, Thymidylate kinase (COG0125; EC 2.7.4.9): FDN13_RS06970 (WP_138979551.1, 217 aa)
  dTMP + ATP = dTDP + ADP
Not found in this genome: Dcd (COG0717), Dut2 (COG4508), ThyA (COG0207)
